Target: TRIM73
Organism: Homo sapiens
Evidence: text mining, prediction, high-throughput screens or automatic expansion of pathway diagrams; not curated as such by hand
Identifier: Q86UV7
Protein name: Tripartite motif-containing protein 73

Text-mined or predicted regulation:
- Transcription factors without a cited paper, each regulates transcription of TRIM73: E2F6, EP300, FOS, HDAC2, HEY1, JUND, MAFK, MAX, MYC, NFE2, REST, STAT1, TAF1, TBP, YY1 [ENCODE-distal]; FOXP1 [PAZAR, DoRothEA confidence D]